# RNA degradation - Halothiobacillus neapolitanus
KEGG pathway hna03018
Organism: Halothiobacillus neapolitanus (Prokaryotes > Bacteria > other Gammaproteobacteria > Halothiobacillus)
Derived from the reference map by orthology, which does not show that the pathway is active here.
Class: Genetic Information Processing > Folding, sorting and degradation

The correct processing, quality control and turnover of cellular RNA molecules are critical to many aspects in the expression of genetic information. In eukaryotes, two major pathways of mRNA decay exist and both pathways are initiated by poly(A) shortening of the mRNA. In the 5' to 3' pathway, this is followed by decapping which then permits the 5' to 3' exonucleolytic degradation of transcripts. In the 3' to 5' pathway, the exosome, a large multisubunit complex, plays a key role. The exosome exists in archaeal cells, too. In bacteria, endoribonuclease E, a key enzyme involved in RNA decay and processing, organizes a protein complex called degradosome. RNase E or R interacts with the phosphate-dependent exoribonuclease polynucleotide phosphorylase, DEAD-box helicases, and additional factors in the RNA-degrading complex.

## Genes
Hneap_0992: NUDIX hydrolase [K08311; EC 3.6.1.-]
Hneap_1756: ribonuclease, Rne/Rng family [K08300; EC 3.1.26.12]
Hneap_0970: enolase [K01689; EC 4.2.1.11]
Hneap_0664: enolase [K01689; EC 4.2.1.11]
Hneap_1463: polyribonucleotide nucleotidyltransferase [K00962; EC 2.7.7.8]
Hneap_1362: DEAD/DEAH box helicase domain protein [K11927; EC 5.6.2.7]
Hneap_0351: ribonuclease R [K12573; EC 3.1.13.1]
Hneap_1927: DEAD/DEAH box helicase domain protein [K05592; EC 5.6.2.7]
Hneap_0299: ATP-dependent DNA helicase RecQ [K03654; EC 5.6.2.4]
Hneap_2341: transcription termination factor Rho [K03628]
Hneap_1472: chaperone protein DnaK [K04043]
Hneap_0620: chaperonin GroEL [K04077; EC 5.6.1.7]
Hneap_2013: RNA chaperone Hfq [K03666]
Hneap_0266: Polyphosphate kinase [K00937; EC 2.7.4.1]
Hneap_0972: protein of unknown function DUF344 [K22468; EC 2.7.4.34]
Hneap_1131: poly(A) polymerase [K00970; EC 2.7.7.19]
